S-adenosylmethioninamine biosynthesis in Metarhizium anisopliae BRIP 53293

Class: Amine and polyamine biosynthesis. Proteins placed by automatic annotation (unreviewed entries).

Other members. Genes: H634G_10051 (A0A0D9NLB8)
